Pathway: One carbon pool by folate - Treponema peruense
KEGG pathway tper00670
Organism: Treponema peruense (Prokaryotes > Bacteria > Spirochaetota > Treponema)
Derived from the reference map by orthology, which does not show that the pathway is active here.
Class: Metabolism > Metabolism of cofactors and vitamins

## C1-unit interconversion, prokaryotes (module M00140, complete in this genome)
Step 1: Tetrahydrofolate <=> 5,10-Methylenetetrahydrofolate. 5,10-Methylenetetrahydrofolate + Glycine + H2O <=> Tetrahydrofolate + L-Serine (R00945, EC 2.1.2.1). Catalysed by glycine hydroxymethyltransferase: IWA51_08855.
Step 2: 5,10-Methylenetetrahydrofolate <=> 5,10-Methenyltetrahydrofolate. 5,10-Methylenetetrahydrofolate + NADP+ <=> 5,10-Methenyltetrahydrofolate + NADPH (R01220, EC 1.5.1.5). Catalysed by methylenetetrahydrofolate dehydrogenase (NADP+) / methenyltetrahydrofolate cyclohydrolase: folD (IWA51_08930).
Step 3: 5,10-Methenyltetrahydrofolate <=> 10-Formyltetrahydrofolate. 5,10-Methenyltetrahydrofolate + H2O <=> 10-Formyltetrahydrofolate + H+ (R01655, EC 3.5.4.9). Catalysed by methylenetetrahydrofolate dehydrogenase (NADP+) / methenyltetrahydrofolate cyclohydrolase: folD.
Step 4: 10-Formyltetrahydrofolate <=> Tetrahydrofolate. Tetrahydrofolate + Formate + ATP <=> ADP + Orthophosphate + 10-Formyltetrahydrofolate (R00943, EC 6.3.4.3). Catalysed by formate--tetrahydrofolate ligase: IWA51_02800.

## Further reactions
* L-Methionine => S-Adenosyl-L-methionine. Orthophosphate + Diphosphate + S-Adenosyl-L-methionine <=> ATP + L-Methionine + H2O (R00177, EC 2.5.1.6). Catalysed by S-adenosylmethionine synthetase: metK (IWA51_11980).
* 5-Methyltetrahydrofolate <=> Tetrahydrofolate. 5-Methyltetrahydrofolate + L-Homocysteine <=> Tetrahydrofolate + L-Methionine (R00946, EC 2.1.1.13). Catalysed by 5-methyltetrahydrofolate--homocysteine methyltransferase: IWA51_09335.
* 5,10-Methylenetetrahydrofolate <=> Tetrahydrofolate. 5,10-Methylenetetrahydrofolate + dUMP + NADPH + H+ <=> Tetrahydrofolate + dTMP + NADP+ (R06613, EC 2.1.1.148). Catalysed by thymidylate synthase (FAD): IWA51_10625.
* 5,10-Methylenetetrahydrofolate => 5-Methyltetrahydrofolate. 5-Methyltetrahydrofolate + NAD+ <=> 5,10-Methylenetetrahydrofolate + NADH + H+ (R07168, EC 1.5.1.54). Catalysed by methylenetetrahydrofolate reductase (NADH): metF (IWA51_09330).
* Folinic acid => 5,10-Methenyltetrahydrofolate. ATP + Folinic acid + H+ <=> ADP + Orthophosphate + 5,10-Methenyltetrahydrofolate (R02301, EC 6.3.3.2). Catalysed by 5-formyltetrahydrofolate cyclo-ligase: IWA51_04280.
* 5,10-Methenyltetrahydrofolate => Tetrahydrofolate. 5'-Phosphoribosylglycinamide + 5,10-Methenyltetrahydrofolate + H2O <=> 5'-Phosphoribosyl-N-formylglycinamide + Tetrahydrofolate (R04326, EC 2.1.2.2). Catalysed by phosphoribosylglycinamide formyltransferase 1: purN (IWA51_02000).
* 10-Formyltetrahydrofolate <=> Tetrahydrofolate. 10-Formyltetrahydrofolate + 5'-Phosphoribosylglycinamide <=> Tetrahydrofolate + 5'-Phosphoribosyl-N-formylglycinamide (R04325, EC 2.1.2.2). Catalysed by phosphoribosylglycinamide formyltransferase 1: purN.
* 10-Formyltetrahydrofolate <=> Tetrahydrofolate. 10-Formyltetrahydrofolate + 1-(5'-Phosphoribosyl)-5-amino-4-imidazolecarboxamide <=> Tetrahydrofolate + 1-(5'-Phosphoribosyl)-5-formamido-4-imidazolecarboxamide (R04560, EC 2.1.2.3). Catalysed by phosphoribosylaminoimidazolecarboxamide formyltransferase / IMP cyclohydrolase: IWA51_11105.

## Modules complete in this genome
* C1-unit interconversion, prokaryotes (M00140)
